Organism: Microbispora triticiradicis. Proteins placed by automatic annotation (unreviewed entries).

Sub-pathway: D-ribose 5-phosphate from beta-D-ribopyranose
Step 2 of 2: ribokinase (EC 2.7.1.15). Genes: rbsK (FED44_27095, A0A5R8YMW9), rbsK (FED44_06995, A0A5R8ZGJ6)
  D-ribose + ATP = D-ribose 5-phosphate + ADP + H(+) [RHEA:13697]

Pathway: D-ribose degradation (carbohydrate metabolism) in Microbispora triticiradicis.
